# Pentose phosphate pathway - Malacoplasma iowae
KEGG pathway miw00030
Organism: Malacoplasma iowae (Prokaryotes > Bacteria > Mycoplasmatota > Malacoplasma)
Projected from a reference pathway through KEGG orthologs, so not all of it need apply to this organism.
Class: Metabolism > Carbohydrate metabolism

[Pentose phosphate pathway (Pentose phosphate cycle) (module M00004, partly present)]
(1) beta-D-Glucose 6-phosphate => D-Glucono-1,5-lactone 6-phosphate. Reaction R02736 or R10907. No gene is listed for this step.
(2) D-Glucono-1,5-lactone 6-phosphate => 6-Phospho-D-gluconate. Reaction R02035. No gene is listed for this step.
(3) 6-Phospho-D-gluconate => D-Ribulose 5-phosphate. 6-Phospho-D-gluconate + NADP+ <=> D-Ribulose 5-phosphate + CO2 + NADPH + H+ (R01528, EC 1.1.1.44). Catalysed by 6-phosphogluconate dehydrogenase: gnd (EER00_03045). Alternatively: 6-Phospho-D-gluconate + NAD+ <=> D-Ribulose 5-phosphate + CO2 + NADH + H+ (R10221, EC 1.1.1.343). Catalysed by 6-phosphogluconate dehydrogenase: gnd.
(4) D-Ribulose 5-phosphate <=> D-Xylulose 5-phosphate (R01529, EC 5.1.3.1). Catalysed by ribulose-phosphate 3-epimerase: EER00_00240, EER00_03885.
(5) From the product of step 3: D-Ribulose 5-phosphate <=> D-Ribose 5-phosphate. D-Ribose 5-phosphate <=> D-Ribulose 5-phosphate (R01056, EC 5.3.1.6). Catalysed by ribose 5-phosphate isomerase B: EER00_04990.
(6) D-Ribose 5-phosphate + D-Xylulose 5-phosphate <=> Sedoheptulose 7-phosphate + D-Glyceraldehyde 3-phosphate. Sedoheptulose 7-phosphate + D-Glyceraldehyde 3-phosphate <=> D-Ribose 5-phosphate + D-Xylulose 5-phosphate (R01641, EC 2.2.1.1). Catalysed by transketolase: tkt (EER00_01240).
(7) Sedoheptulose 7-phosphate + D-Glyceraldehyde 3-phosphate <=> D-Erythrose 4-phosphate + D-Fructose 6-phosphate. Reaction R08575. No gene is listed for this step.
(8) D-Erythrose 4-phosphate + D-Xylulose 5-phosphate <=> D-Fructose 6-phosphate + D-Glyceraldehyde 3-phosphate. D-Fructose 6-phosphate + D-Glyceraldehyde 3-phosphate <=> D-Erythrose 4-phosphate + D-Xylulose 5-phosphate (R01067, EC 2.2.1.1). Catalysed by transketolase: tkt.
(9) D-Fructose 6-phosphate <=> alpha-D-Glucose 6-phosphate. alpha-D-Glucose 6-phosphate <=> D-Fructose 6-phosphate (R13199, EC 5.3.1.9). Catalysed by glucose-6-phosphate isomerase: EER00_04955.
(10) alpha-D-Glucose 6-phosphate <=> beta-D-Glucose 6-phosphate (R02739, EC 5.3.1.9). Catalysed by glucose-6-phosphate isomerase: EER00_04955.

[Formaldehyde assimilation, ribulose monophosphate pathway (module M00345, partly present)]
(1) D-Ribulose 5-phosphate + Formaldehyde <=> D-arabino-Hex-3-ulose 6-phosphate. Reaction R05338. No gene is listed for this step.
(2) D-arabino-Hex-3-ulose 6-phosphate <=> D-Fructose 6-phosphate. Reaction R05339. No gene is listed for this step.
(3) D-Fructose 6-phosphate => D-Fructose 1,6-bisphosphate. ATP + D-Fructose 6-phosphate <=> ADP + D-Fructose 1,6-bisphosphate (R00756, EC 2.7.1.11). Catalysed by 6-phosphofructokinase 1: EER00_04905.
(4) D-Fructose 1,6-bisphosphate <=> D-Glyceraldehyde 3-phosphate. D-Fructose 1,6-bisphosphate <=> Glycerone phosphate + D-Glyceraldehyde 3-phosphate (R01068, EC 4.1.2.13). Catalysed by fructose-bisphosphate aldolase, class II: fba (EER00_03430).

[Further reactions]
D-Glyceraldehyde 3-phosphate => 3-Phospho-D-glycerate. D-Glyceraldehyde 3-phosphate + NADP+ + H2O <=> 3-Phospho-D-glycerate + NADPH + H+ (R01058, EC 1.2.1.9). Catalysed by glyceraldehyde-3-phosphate dehydrogenase (NADP+): EER00_00445.
alpha-D-Glucose 6-phosphate <=> beta-D-Fructose 6-phosphate (R02740, EC 5.3.1.9). Catalysed by glucose-6-phosphate isomerase: EER00_04955.
D-Ribose <=> D-Ribose 5-phosphate. ATP + D-Ribose <=> ADP + D-Ribose 5-phosphate (R01051, EC 2.7.1.15). Catalysed by ribokinase: rbsK (EER00_04495).
2-Deoxy-D-ribose 5-phosphate <=> D-Glyceraldehyde 3-phosphate. 2-Deoxy-D-ribose 5-phosphate <=> D-Glyceraldehyde 3-phosphate + Acetaldehyde (R01066, EC 4.1.2.4). Catalysed by deoxyribose-phosphate aldolase: deoC (EER00_01730).
Deoxyribose <=> 2-Deoxy-D-ribose 5-phosphate. 2-Deoxy-D-ribose 5-phosphate + ADP <=> Deoxyribose + ATP (R02750, EC 2.7.1.15). Catalysed by ribokinase: rbsK.
